A KEGG organism pathway
Organism: Phaethon lepturus (White-tailed tropicbird) (Eukaryotes > Animals > Birds > other Neoaves)
The steps and any description are KEGG's general ones. This genome's genes are matched to them by orthology.

Reaction sequence 1
(1) 1D-myo-Inositol 1,3,4-trisphosphate => 1D-myo-Inositol 1,3,4,6-tetrakisphosphate. ATP + 1D-myo-Inositol 1,3,4-trisphosphate <=> ADP + 1D-myo-Inositol 1,3,4,6-tetrakisphosphate (R03429, EC 2.7.1.159). Catalysed by inositol-1,3,4-trisphosphate 5/6-kinase / inositol-tetrakisphosphate 1-kinase: ITPK1 (104625058).
(2) 1D-myo-Inositol 1,3,4,6-tetrakisphosphate => 1D-myo-Inositol 1,3,4,5,6-pentakisphosphate. ATP + 1D-myo-Inositol 1,3,4,6-tetrakisphosphate <=> ADP + 1D-myo-Inositol 1,3,4,5,6-pentakisphosphate (R03478, EC 2.7.1.140). Catalysed by inositol-polyphosphate multikinase: IPMK (104619215).
(3) 1D-myo-Inositol 1,3,4,5,6-pentakisphosphate => Phytic acid. Phytic acid + ADP <=> 1D-myo-Inositol 1,3,4,5,6-pentakisphosphate + ATP (R05202, EC 2.7.1.158). Catalysed by inositol-pentakisphosphate 2-kinase: IPPK (104615055).

Reaction sequence 2 (genes listed for only part of it)
(1) 1-Phosphatidyl-D-myo-inositol => 1-Phosphatidyl-1D-myo-inositol 4-phosphate. ATP + 1-Phosphatidyl-D-myo-inositol <=> ADP + 1-Phosphatidyl-1D-myo-inositol 4-phosphate (R03361, EC 2.7.1.67). Catalysed by phosphatidylinositol 4-kinase A: PI4KA (104627240); phosphatidylinositol 4-kinase type 2: PI4K2A (104620369), PI4K2B (104617043); phosphatidylinositol 4-kinase B: 104624154.
(2) 1-Phosphatidyl-1D-myo-inositol 4-phosphate => 1-Phosphatidyl-D-myo-inositol 4,5-bisphosphate. ATP + 1-Phosphatidyl-1D-myo-inositol 4-phosphate <=> ADP + 1-Phosphatidyl-D-myo-inositol 4,5-bisphosphate (R03469, EC 2.7.1.68). Catalysed by 1-phosphatidylinositol-4-phosphate 5-kinase: PIP5K1B (104617548), PIP5K1C (104617631), PIP5K1A (104622812).
(3) 1-Phosphatidyl-D-myo-inositol 4,5-bisphosphate => D-myo-Inositol 1,4,5-trisphosphate. 1-Phosphatidyl-D-myo-inositol 4,5-bisphosphate + H2O <=> D-myo-Inositol 1,4,5-trisphosphate + 1,2-Diacyl-sn-glycerol (R03435, EC 3.1.4.11). Catalysed by phosphatidylinositol phospholipase C, gamma-1: 104618654, 104619556; phosphatidylinositol phospholipase C, delta: PLCD4 (104620997), PLCD1 (104627816), 104614356; phosphatidylinositol phospholipase C, beta: PLCB4 (104617236), PLCB1 (104622838), PLCB2 (104628734); phosphatidylinositol phospholipase C, gamma-2: PLCG2 (104617540); phosphatidylinositol phospholipase C, epsilon: PLCE1 (104622974); phosphatidylinositol phospholipase C, zeta: PLCZ1 (104614965); phosphatidylinositol phospholipase C, eta: PLCH2 (104621233), PLCH1 (104619106).
(4) D-myo-Inositol 1,4,5-trisphosphate => 1D-myo-Inositol 1,3,4,5-tetrakisphosphate. Reaction R03433. No gene is listed for this step.

Reaction sequence 3 (genes listed for only part of it)
(1) 1D-myo-Inositol 1,3,4,5-tetrakisphosphate => 1D-myo-Inositol 1,3,4-trisphosphate. 1D-myo-Inositol 1,3,4,5-tetrakisphosphate + H2O <=> 1D-myo-Inositol 1,3,4-trisphosphate + Orthophosphate (R03430, EC 3.1.3.56). Catalysed by inositol polyphosphate 5-phosphatase INPP5J/K: INPP5J (104617588), INPP5K (104628315).
(2) 1D-myo-Inositol 1,3,4-trisphosphate => D-myo-Inositol 3,4-bisphosphate. Reaction R03427. No gene is listed for this step.
(3) D-myo-Inositol 3,4-bisphosphate => 1D-myo-Inositol 3-phosphate. D-myo-Inositol 3,4-bisphosphate + H2O <=> 1D-myo-Inositol 3-phosphate + Orthophosphate (R04372, EC 3.1.3.66). Catalysed by inositol polyphosphate-4-phosphatase: INPP4A (104625468).
(4) 1D-myo-Inositol 3-phosphate => myo-Inositol. 1D-myo-Inositol 3-phosphate + H2O <=> myo-Inositol + Orthophosphate (R01187, EC 3.1.3.25). Catalysed by myo-inositol-1(or 4)-monophosphatase: IMPA1 (104617740), IMPA2 (104624648).

Further reactions
  1-Phosphatidyl-D-myo-inositol => Inositol 1-phosphate. 1-Phosphatidyl-D-myo-inositol + H2O <=> Inositol 1-phosphate + 1,2-Diacyl-sn-glycerol (R03332, EC 3.1.4.11). Catalysed by phosphatidylinositol phospholipase C, gamma-1: 104618654, 104619556; phosphatidylinositol phospholipase C, delta: PLCD4, PLCD1, 104614356; phosphatidylinositol phospholipase C, beta: PLCB4, PLCB1, PLCB2; phosphatidylinositol phospholipase C, gamma-2: PLCG2; phosphatidylinositol phospholipase C, epsilon: PLCE1; phosphatidylinositol phospholipase C, zeta: PLCZ1; phosphatidylinositol phospholipase C, eta: PLCH2, PLCH1.
  Inositol 1-phosphate => myo-Inositol. Inositol 1-phosphate + H2O <=> myo-Inositol + Orthophosphate (R01185, EC 3.1.3.25). Catalysed by myo-inositol-1(or 4)-monophosphatase: IMPA1, IMPA2.
  3-Oxopropanoate => Acetyl-CoA. 3-Oxopropanoate + CoA + NAD+ <=> Acetyl-CoA + CO2 + NADH + H+ (R00705, EC 1.2.1.18, 1.2.1.27). Catalysed by malonate-semialdehyde dehydrogenase (acetylating) / methylmalonate-semialdehyde dehydrogenase: ALDH6A1 (104616934).
  3-Oxopropanoate => Acetyl-CoA. 3-Oxopropanoate + CoA + NADP+ <=> Acetyl-CoA + CO2 + NADPH + H+ (R00706, EC 1.2.1.18). Catalysed by malonate-semialdehyde dehydrogenase (acetylating) / methylmalonate-semialdehyde dehydrogenase: ALDH6A1.
  Glycerone phosphate => D-Glyceraldehyde 3-phosphate. D-Glyceraldehyde 3-phosphate <=> Glycerone phosphate (R01015, EC 5.3.1.1). Catalysed by triosephosphate isomerase (TIM): TPI1 (104618977).
  1-Phosphatidyl-D-myo-inositol => 1-Phosphatidyl-1D-myo-inositol 3-phosphate. ATP + 1-Phosphatidyl-D-myo-inositol <=> ADP + 1-Phosphatidyl-1D-myo-inositol 3-phosphate (R03362, EC 2.7.1.137, 2.7.1.154). Catalysed by phosphatidylinositol 3-kinase: PIK3C3 (104626833); phosphatidylinositol-4-phosphate 3-kinase: PIK3C2G (104621883), PIK3C2A (104619861).
  1-Phosphatidyl-1D-myo-inositol 3-phosphate => 1-Phosphatidyl-D-myo-inositol. 1-Phosphatidyl-1D-myo-inositol 3-phosphate + H2O <=> 1-Phosphatidyl-D-myo-inositol + Orthophosphate (R03363, EC 3.1.3.64, 3.1.3.67). Catalysed by myotubularin: MTM1 (104616966); phosphatidylinositol-3,4,5-trisphosphate 3-phosphatase and dual-specificity protein phosphatase PTEN: PTEN (104615309).
  Phosphatidylinositol-3,4,5-trisphosphate => 1-Phosphatidyl-D-myo-inositol 4,5-bisphosphate. Phosphatidylinositol-3,4,5-trisphosphate + H2O <=> 1-Phosphatidyl-D-myo-inositol 4,5-bisphosphate + Orthophosphate (R04513, EC 3.1.3.67). Catalysed by phosphatidylinositol-3,4,5-trisphosphate 3-phosphatase and dual-specificity protein phosphatase PTEN: PTEN.
  1-Phosphatidyl-D-myo-inositol 4,5-bisphosphate => 1-Phosphatidyl-1D-myo-inositol 4-phosphate. 1-Phosphatidyl-D-myo-inositol 4,5-bisphosphate + H2O <=> 1-Phosphatidyl-1D-myo-inositol 4-phosphate + Orthophosphate (R04404, EC 3.1.3.36). Catalysed by inositol polyphosphate 5-phosphatase INPP5B/F: OCRL (104613615), INPP5B (104625821); inositol polyphosphate 5-phosphatase INPP5E: INPP5E (104621399); synaptojanin: SYNJ1 (104620334), SYNJ2 (104626905).
  1-Phosphatidyl-1D-myo-inositol 4-phosphate => 1-Phosphatidyl-1D-myo-inositol 3,4-bisphosphate. ATP + 1-Phosphatidyl-1D-myo-inositol 4-phosphate <=> ADP + 1-Phosphatidyl-1D-myo-inositol 3,4-bisphosphate (R05795, EC 2.7.1.154). Catalysed by phosphatidylinositol-4-phosphate 3-kinase: PIK3C2G, PIK3C2A.
  1-Phosphatidyl-1D-myo-inositol 3,4-bisphosphate => 1-Phosphatidyl-1D-myo-inositol 3-phosphate. 1-Phosphatidyl-1D-myo-inositol 3,4-bisphosphate + H2O <=> 1-Phosphatidyl-1D-myo-inositol 3-phosphate + Orthophosphate (R07299, EC 3.1.3.66). Catalysed by inositol polyphosphate-4-phosphatase: INPP4A.
  1-Phosphatidyl-1D-myo-inositol 3-phosphate => 1-Phosphatidyl-1D-myo-inositol 3,5-bisphosphate. ATP + 1-Phosphatidyl-1D-myo-inositol 3-phosphate <=> ADP + 1-Phosphatidyl-1D-myo-inositol 3,5-bisphosphate (R05802, EC 2.7.1.150). Catalysed by 1-phosphatidylinositol-3-phosphate 5-kinase: PIKFYVE (104617571).
  1-Phosphatidyl-1D-myo-inositol 3,5-bisphosphate => 1-Phosphatidyl-1D-myo-inositol 5-phosphate. 1-Phosphatidyl-1D-myo-inositol 3,5-bisphosphate + H2O <=> 1-Phosphatidyl-1D-myo-inositol 5-phosphate + Orthophosphate (R10928, EC 3.1.3.95). Catalysed by myotubularin: MTM1; myotubularin-related protein 1/2: MTMR2 (104616746), MTMR1 (104614579); myotubularin-related protein 3/4: MTMR3 (104621625), MTMR4 (104619251); myotubularin-related protein 6/7/8: MTMR7 (104619978), 104613718, MTMR6 (104622349); myotubularin-related protein 14: MTMR14 (104623906).
  1-Phosphatidyl-1D-myo-inositol 5-phosphate => 1-Phosphatidyl-D-myo-inositol 4,5-bisphosphate. ATP + 1-Phosphatidyl-1D-myo-inositol 5-phosphate <=> ADP + 1-Phosphatidyl-D-myo-inositol 4,5-bisphosphate (R05803, EC 2.7.1.149). Catalysed by 1-phosphatidylinositol-5-phosphate 4-kinase: PIP4K2B (104618657), 104619090.
  1-Phosphatidyl-D-myo-inositol 4,5-bisphosphate => Phosphatidylinositol-3,4,5-trisphosphate. ATP + 1-Phosphatidyl-D-myo-inositol 4,5-bisphosphate <=> ADP + Phosphatidylinositol-3,4,5-trisphosphate (R04545, EC 2.7.1.153). Catalysed by phosphatidylinositol-4,5-bisphosphate 3-kinase catalytic subunit alpha/beta/delta: PIK3CB (104624332), PIK3CA (104620606), PIK3CD (104617346); phosphatidylinositol-4,5-bisphosphate 3-kinase catalytic subunit gamma: PIK3CG (104613551).
  Phosphatidylinositol-3,4,5-trisphosphate => 1-Phosphatidyl-1D-myo-inositol 3,4-bisphosphate. Phosphatidylinositol-3,4,5-trisphosphate + H2O <=> 1-Phosphatidyl-1D-myo-inositol 3,4-bisphosphate + Orthophosphate (R09827, EC 3.1.3.36, 3.1.3.86). Catalysed by inositol polyphosphate 5-phosphatase INPP5B/F: OCRL, INPP5B; phosphatidylinositol-3,4,5-trisphosphate 5-phosphatase 1: INPP5D (104627488); inositol polyphosphate 5-phosphatase INPP5E: INPP5E; synaptojanin: SYNJ1, SYNJ2.
  1-Phosphatidyl-1D-myo-inositol 4-phosphate => 1-Phosphatidyl-D-myo-inositol. 1-Phosphatidyl-1D-myo-inositol 4-phosphate + H2O <=> 1-Phosphatidyl-D-myo-inositol + Orthophosphate (R11680, EC 3.1.3.-). Catalysed by phosphatidylinositol 4-phosphatase: SACM1L (104623804); phosphatidylinositol 4-phosphatase: INPP5F (104618378).
  D-myo-Inositol 1,4,5-trisphosphate => 1D-myo-Inositol 1,4-bisphosphate. D-myo-Inositol 1,4,5-trisphosphate + H2O <=> 1D-myo-Inositol 1,4-bisphosphate + Orthophosphate (R03394, EC 3.1.3.56). Catalysed by inositol polyphosphate 5-phosphatase INPP5J/K: INPP5J, INPP5K.
  myo-Inositol 4-phosphate => myo-Inositol. myo-Inositol 4-phosphate + H2O <=> myo-Inositol + Orthophosphate (R01186, EC 3.1.3.25). Catalysed by myo-inositol-1(or 4)-monophosphatase: IMPA1, IMPA2.
  D-myo-Inositol 1,4,5-trisphosphate => 1D-myo-Inositol 1,4,5,6-tetrakisphosphate. ATP + D-myo-Inositol 1,4,5-trisphosphate <=> ADP + 1D-myo-Inositol 1,4,5,6-tetrakisphosphate (R05800, EC 2.7.1.151). Catalysed by inositol-polyphosphate multikinase: IPMK.
  1D-myo-Inositol 1,4,5,6-tetrakisphosphate => 1D-myo-Inositol 1,3,4,5,6-pentakisphosphate. ATP + 1D-myo-Inositol 1,4,5,6-tetrakisphosphate <=> ADP + 1D-myo-Inositol 1,3,4,5,6-pentakisphosphate (R05801, EC 2.7.1.151). Catalysed by inositol-polyphosphate multikinase: IPMK.
  1D-myo-Inositol 1,3,4,5-tetrakisphosphate => D-myo-Inositol 1,4,5-trisphosphate. 1D-myo-Inositol 1,3,4,5-tetrakisphosphate + H2O <=> D-myo-Inositol 1,4,5-trisphosphate + Orthophosphate (R03434, EC 3.1.3.62). Catalysed by multiple inositol-polyphosphate phosphatase / 2,3-bisphosphoglycerate 3-phosphatase: MINPP1 (104628481).
  1D-myo-Inositol 1,3,4-trisphosphate => 1D-myo-Inositol 1,3,4,5-tetrakisphosphate. ATP + 1D-myo-Inositol 1,3,4-trisphosphate <=> ADP + 1D-myo-Inositol 1,3,4,5-tetrakisphosphate (R03428, EC 2.7.1.159). Catalysed by inositol-1,3,4-trisphosphate 5/6-kinase / inositol-tetrakisphosphate 1-kinase: ITPK1.
  D-myo-Inositol 1,3-bisphosphate => Inositol 1-phosphate. D-myo-Inositol 1,3-bisphosphate + H2O <=> Inositol 1-phosphate + Orthophosphate (R03330, EC 3.1.3.64). Catalysed by myotubularin: MTM1.
  1D-myo-Inositol 3,4,5,6-tetrakisphosphate <=> 1D-myo-Inositol 1,3,4,5,6-pentakisphosphate. ATP + 1D-myo-Inositol 3,4,5,6-tetrakisphosphate <=> ADP + 1D-myo-Inositol 1,3,4,5,6-pentakisphosphate (R03479, EC 2.7.1.134). Catalysed by inositol-1,3,4-trisphosphate 5/6-kinase / inositol-tetrakisphosphate 1-kinase: ITPK1.

Name of this pathway: Inositol phosphate metabolism - Phaethon lepturus (White-tailed tropicbird)
KEGG pathway plet00562
Class: Metabolism > Carbohydrate metabolism

Modules complete in this genome
  Inositol phosphate metabolism, Ins(1,3,4)P3 => phytate (M00132)
